L-valine biosynthesis in Atlanticothrix silvestris CENA357

Class: Amino-acid biosynthesis. Proteins placed by automatic annotation (unreviewed entries).

Sub-pathway: L-valine from pyruvate
Step 1 of 4: acetolactate synthase (EC 2.2.1.6). Genes: ilvB (I8751_01055, A0A8J7HD94), ilvN (I8751_27375, A0A8J7HN32)
  2 pyruvate + H(+) = (2S)-2-acetolactate + CO2 [RHEA:25249]
Step 2 of 4: ketol-acid reductoisomerase (NADP(+)) (EC 1.1.1.86); ketol-acid reductoisomerase [NAD(P)(+)] (EC 1.1.1.383). Genes: ilvC (I8751_16370, A0A8J7HEV9)
  (2R)-2,3-dihydroxy-3-methylbutanoate + NADP(+) = (2S)-2-acetolactate + NADPH + H(+) [RHEA:22068]
  (2R,3R)-2,3-dihydroxy-3-methylpentanoate + NADP(+) = (S)-2-ethyl-2-hydroxy-3-oxobutanoate + NADPH + H(+) [RHEA:13493]
Step 3 of 4: dihydroxy-acid dehydratase (EC 4.2.1.9). Genes: ilvD (I8751_18095, A0A8J7HK76), ilvD (I8751_01355, A0A8J7L1A7)
  (2R)-2,3-dihydroxy-3-methylbutanoate = 3-methyl-2-oxobutanoate + H2O [RHEA:24809]
  (2R,3R)-2,3-dihydroxy-3-methylpentanoate = (S)-3-methyl-2-oxopentanoate + H2O [RHEA:27694]
